# beta-Lactam resistance - Acidihalobacter aeolianus
KEGG pathway aaeo01501
Organism: Acidihalobacter aeolianus (Prokaryotes > Bacteria > other Gammaproteobacteria > Acidihalobacter)
Genes are placed on KEGG's reference pathway by orthology. The organism may not use every step.
Class: Human Diseases > Drug resistance: antimicrobial

[Interactions and regulation (reference wiring, genes placed by orthology)]
- Key: -> activation, -| inhibition, => induced expression, =| repressed expression, --- binding, -+- dissociation, ..> indirect effect, -/- lost interaction, ... state change.
- beta-Lactam antibiotics -| BJI67_08170 [mrcA]/BJI67_14770 [mrcA]; BJI67_04370 [mrdA]/BJI67_11565 [mrdA]; BJI67_13400 [ftsI]; the complex of BJI67_02585 [acrB] + BJI67_02580 [acrA] + BJI67_00710 [tolC]/BJI67_08675 [tolC]/BJI67_15245 [tolC]
- beta-Lactam antibiotics -> BJI67_15155 [ampG] (indirect effect)
- BJI67_15155 [ampG] -> BJI67_08315 [nagZ] (indirect effect)

[Genes]
- BJI67_15155: AmpG family muropeptide MFS transporter [K08218]
- BJI67_08315: beta-N-acetylhexosaminidase [K01207; EC 3.2.1.52]
- BJI67_02580: efflux transporter periplasmic adaptor subunit [K03585]
- BJI67_02585: multidrug efflux protein [K18138]
- BJI67_00710: hypothetical protein [K12340]
- BJI67_08675: hypothetical protein [K12340]
- BJI67_15245: hypothetical protein [K12340]
- BJI67_08170: penicillin-binding protein [K05366; EC 2.4.99.28, 3.4.16.4]
- BJI67_14770: peptidase [K05366; EC 2.4.99.28, 3.4.16.4]
- BJI67_04370: penicillin-binding protein 2 [K05515; EC 3.4.16.4]
- BJI67_11565: penicillin-binding protein 2 [K05515; EC 3.4.16.4]
- BJI67_13400: cell division protein [K03587; EC 3.4.16.4]
